brassicicene C biosynthesis in Penicillium fuscoglaucum
Subsystem of Pfuscoglaucum (Penicillium-GEMs), a genome-scale metabolic model of Penicillium fuscoglaucum. It holds 4 reactions and 7 genes.
The model file names no subsystems; reactions are grouped by the subsystem or pathway that their identifiers have in BiGG, VMH, KEGG or MetaCyc, so a group may be only a fragment of its pathway.

- H+ + NADPH + fusicocca-2,10(14)-diene + oxygen => NADP+ + fusicocca-2,10(14)-diene-8beta-ol + H2O in the CCO-CYTOSOL. fusicocca-2,10(14)-diene 8-hydroxylase, encoded by PfusFM041S022-1g04535 or PfusFM041S038-1g06735.
- NADPH + H+ + oxygen + fusicocca-2,10(14)-diene-8beta-ol => NADP+ + H2O + fusicocca-2,10(14)-diene-8beta,16-diol in the CCO-CYTOSOL. fusicocca-2,10(14)-diene-8beta-ol 16-hydroxylase, encoded by PfusFM041S069-1g09554.
- oxygen + fusicocca-2,10(14)-diene-8beta,16-diol + 2-oxoglutarate => CO2 + fusicocca-1,10(14)-diene-3,8beta,16-triol + succinate in the CCO-CYTOSOL. no name ENZRXN-22895, encoded by PfusFM041S004-2g01346 or PfusFM041S004-2g01347 or PfusFM041S061-1g09005.
- S-adenosyl-L-methionine + fusicocca-1,10(14)-diene-3,8beta,16-triol => H+ + fusicocca-1,10(14)-diene-16-(hydroxymethyl)-3,8beta-diol + S-adenosyl-L-homocysteine in the CCO-CYTOSOL. no name ENZRXN-22898, encoded by PfusFM041S041-1g07091.

Genes: PfusFM041S004-2g01346, PfusFM041S004-2g01347, PfusFM041S061-1g09005, PfusFM041S069-1g09554, PfusFM041S041-1g07091, PfusFM041S022-1g04535, PfusFM041S038-1g06735